Citrate cycle (TCA cycle) in unclassified Clostridiales 5 (metagenomic species pangenome msp_0269)
Subsystem of Gut microbiome atlas model msp_0269, a genome-scale metabolic model of unclassified Clostridiales 5 (metagenomic species pangenome msp_0269). It holds 8 reactions.
The model file names no subsystems; reactions are grouped by the subsystem or pathway that their identifiers have in BiGG, VMH, KEGG or MetaCyc, so a group may be only a fragment of its pathway.

1. Oxalosuccinate:NADP+ oxidoreductase (decarboxylating), EC 1.1.1.42
   H+ + Oxalosuccinate -> CO2 + 2-Oxoglutarate  (cytosol)

2. Pyruvate:carbon-dioxide ligase (ADP-forming), EC 6.4.1.1
   ATP + Pyruvate + H2CO3 <-> ADP + Phosphate + Oxaloacetate + H+  (cytosol)

3. Succinate:CoA ligase (ADP-forming), EC 6.2.1.4, 6.2.1.5
   ATP + CoA + Succinate <-> ADP + Phosphate + Succinyl-CoA  (cytosol)

4. (S)-Malate hydro-lyase, EC 4.2.1.2
   L-Malate <-> H2O + Fumarate  (cytosol)

5. Succinate:ubiquinone oxidoreductase, EC 1.3.5.1
   Succinate + Q <-> Fumarate + QH2  (cytosol)

6. citrate hydro-lyase, EC 4.2.1.3, 4.2.1.4
   Citrate <-> H2O + cis-Aconitate  (cytosol)

7. isocitrate hydro-lyase, EC 4.2.1.3
   Isocitrate <-> H2O + cis-Aconitate  (cytosol)

8. Isocitrate:NADP+ oxidoreductase (decarboxylating), EC 1.1.1.42
   NADPH + H+ + Oxalosuccinate -> NADP + Isocitrate  (cytosol)